Organism: Acetobacter senegalensis. Proteins placed by automatic annotation (unreviewed entries).

Member: D-glycero-beta-D-manno-heptose-7-phosphate kinase (EC 2.7.1.167); D-glycero-beta-D-manno-heptose 1-phosphate adenylyltransferase (EC 2.7.7.70). Genes: rfaE (ASN_2911, A0A0U5EYS3)
  D-glycero-beta-D-manno-heptose 7-phosphate + ATP = D-glycero-beta-D-manno-heptose 1,7-bisphosphate + ADP + H(+) [RHEA:27473]
  D-glycero-beta-D-manno-heptose 1-phosphate + ATP + H(+) = ADP-D-glycero-beta-D-manno-heptose + diphosphate [RHEA:27465]
Member: lipid IVA 3-deoxy-D-manno-octulosonic acid transferase (EC 2.4.99.12). Genes: kdtA (ASN_3683, A0A0U5EYV1)
  lipid IVA (E. coli) + CMP-3-deoxy-beta-D-manno-octulosonate = alpha-Kdo-(2->6)-lipid IVA (E. coli) + CMP + H(+) [RHEA:28066]

Pathway: LPS core biosynthesis (bacterial outer membrane biogenesis) in Acetobacter senegalensis.
